One subsystem of EMBL GEMs Halomonas saccharevitans CGMCC 1 6493, a genome-scale metabolic model of Halomonas saccharevitans CGMCC 1 6493: 14 reactions and 19 genes.
The model file names no subsystems; reactions are grouped by the subsystem or pathway that their identifiers have in BiGG, VMH, KEGG or MetaCyc, so a group may be only a fragment of its pathway.

reaction | equation | compartment | EC | gene rule | PMID
Alanyl aminopeptidase (cys-gly) | Cys-Gly + H2O => L-Cysteine + Glycine | cytosol | 3.4.13.18 | WP_089847168.1 or WP_089850055.1 or WP_089850709.1 or WP_089852025.1 | -
Cysteine Desulfhydrase | L-Cysteine + H2O => Hydrogen sulfide + Ammonium + Pyruvate | cytosol | 4.4.1.8 | WP_089850440.1 or WP_089850928.1 | -
Cysteine synthase | O-Acetyl-L-serine + Hydrogen sulfide => Acetate + L-Cysteine + H+ | cytosol | 2.5.1.65 | WP_089846269.1 | -
Cysteine desulfurase | L-Cysteine => L-Alanine + Sulfur | cytosol | - | WP_089850055.1 | -
D-cysteine desulfhydrase | D-Cysteine + H2O => Hydrogen sulfide + Ammonium + Pyruvate | cytosol | 4.4.1.15 | WP_089850928.1 | -
Sulfate adenyltransferase | ATP + GTP + H2O + Sulfate => Adenosine 5'-phosphosulfate + GDP + Phosphate + Diphosphate | cytosol | 2.7.7.4 | WP_089848258.1 or (WP_089847097.1 and WP_089847099.1) | -
Adenylyl-sulfate kinase | Adenosine 5'-phosphosulfate + ATP => ADP + H+ + 3'-Phosphoadenylyl sulfate | cytosol | 2.7.1.25 | WP_089851962.1 | -
Phosphoadenylyl-sulfate reductase (thioredoxin) | 3'-Phosphoadenylyl sulfate + Reduced thioredoxin => 2 H+ + Adenosine 3',5'-bisphosphate + Sulfite + Oxidized thioredoxin | cytosol | 1.8.4.8 | WP_089847268.1 | -
3',5'-bisphosphate nucleotidase | H2O + Adenosine 3',5'-bisphosphate => AMP + Phosphate | cytosol | 3.1.3.7 | WP_089850188.1 | -
Sulfite reductase  NADPH2 | 5 H+ + 3 Nicotinamide adenine dinucleotide phosphate - reduced + Sulfite => 3 H2O + Hydrogen sulfide + 3 Nicotinamide adenine dinucleotide phosphate | cytosol | 1.8.1.2 | WP_089848826.1 | -
Phosphoadenylyl-sulfate reductase (glutaredoxin) | Glutaredoxin (reduced) + 3'-Phosphoadenylyl sulfate => Glutaredoxin (oxidized) + 2 H+ + Adenosine 3',5'-bisphosphate + Sulfite | cytosol | 1.8.4.8 | WP_089848798.1 or WP_089849176.1 | -
Serine O-acetyltransferase | Acetyl-CoA + L-Serine <=> O-Acetyl-L-serine + Coenzyme A | cytosol | 2.3.1.30 | WP_089850051.1 or WP_089850158.1 | -
O-acetyl-L-serine sulfhydrylase | O-Acetyl-L-serine + Thiosulfate => Acetate + S-Sulfo-L-cysteine | cytosol | 2.5.1.47 | WP_089846269.1 or WP_089848115.1 | -
S-sulfo-L-cysteine sulfite lyase | 2 Reduced glutathione + S-Sulfo-L-cysteine => L-Cysteine + Oxidized glutathione + H+ + Sulfite | cytosol | - | - | -

Genes: WP_089851962.1, WP_089847168.1, WP_089850055.1, WP_089850709.1, WP_089852025.1, WP_089850188.1, WP_089850928.1, WP_089850440.1, WP_089846269.1, WP_089847268.1, WP_089848798.1, WP_089849176.1, WP_089848258.1, WP_089847097.1, WP_089847099.1, WP_089850051.1, WP_089850158.1, WP_089848115.1, WP_089848826.1

Subsystem: Cysteine Metabolism